CMP-3-deoxy-D-manno-octulosonate biosynthesis in Bremerella volcania

Class: Nucleotide-sugar biosynthesis. Proteins placed by automatic annotation (unreviewed entries).

Sub-pathway: CMP-3-deoxy-D-manno-octulosonate from 3-deoxy-D-manno-octulosonate and CTP
Step 1 of 1: 3-deoxy-manno-octulosonate cytidylyltransferase (EC 2.7.7.38). Genes: kpsU (Pan97_41460, A0A518CCY0)
  3-deoxy-alpha-D-manno-oct-2-ulosonate + CTP = CMP-3-deoxy-beta-D-manno-octulosonate + diphosphate [RHEA:23448]
